# CCDC14
Organism: Homo sapiens

Predicted complexes listed under this subunit:
1. CCDC14, TTLL5 [hu.MAP2]
2. CCDC14, TTLL5, KIAA1328 [hu.MAP]